Organism: Porphyromonas gingivalis ATCC 33277. Proteins placed by automatic annotation (unreviewed entries).

Sub-pathway: (R)-pantoate from 3-methyl-2-oxobutanoate
Step 2 of 2: 2-dehydropantoate 2-reductase (EC 1.1.1.169). Genes: PGN_2071 (B2RMJ4)
  (R)-pantoate + NADP(+) = 2-dehydropantoate + NADPH + H(+) [RHEA:16233]

Pathway: (R)-pantothenate biosynthesis (cofactor biosynthesis) in Porphyromonas gingivalis ATCC 33277.
